Organism: Bacillus subtilis 168
Source: BsubCyc 2.6
This pathway was predicted computationally in this organism.

Reactions in order:
1. coenzyme A + a [pyruvate dehydrogenase E2 protein] N6-S-acetyldihydrolipoyl-L-lysine => acetyl-CoA + a [pyruvate dehydrogenase E2 protein] N6-dihydrolipoyl-L-lysine (EC 2.3.1.12)
   enzyme: branched-chain alpha-keto acid dehydrogenase E2 subunit (lipoamide acyltransferase), encoded by bkdB (BSU24030)
   enzyme: pyruvate dehydrogenase (dihydrolipoamide acetyltransferase E2 subunit), encoded by pdhC (BSU14600)
   enzyme: acetoin dehydrogenase E2 component (dihydrolipoamide acetyltransferase), encoded by acoC (BSU08080)
   follows step 3
2. a [pyruvate dehydrogenase E2 protein] N6-dihydrolipoyl-L-lysine + NAD+ => a [pyruvate dehydrogenase E2 protein] N6-lipoyl-L-lysine + NADH + H+ (EC 1.8.1.4)
   enzyme: acetoin dehydrogenase E3 component (dihydrolipoamide dehydrogenase), encoded by acoL (BSU08090)
   enzyme: branched-chain alpha-keto acid dehydrogenase E3 subunit (dihydrolipoamide dehydrogenase), encoded by lpdV (BSU24060)
   enzyme: dihydrolipoamide dehydrogenase E3 subunit of both pyruvate dehydrogenase and 2-oxoglutarate dehydrogenase complexes, encoded by pdhD (BSU14610)
3. pyruvate + a [pyruvate dehydrogenase E2 protein] N6-lipoyl-L-lysine + H+ => a [pyruvate dehydrogenase E2 protein] N6-S-acetyldihydrolipoyl-L-lysine + CO2 (EC 1.2.4.1)
   enzyme: pyruvate dehydrogenase, encoded by pdhA (BSU14580) + pdhB (BSU14590)

Genes (8): bkdB, pdhC, acoC, acoL, lpdV, pdhD, pdhA, pdhB

This is the pathway pyruvate decarboxylation to acetyl CoA

Identifier: PYRUVDEHYD-PWY
Synonyms: pyruvate dehydrogenase complex; acetyl-CoA biosynthesis I (pyruvate dehydrogenase complex)
Pathway class: Acetyl-CoA Biosynthesis; Carboxylic Acid Degradation
Key reactions: RXN0-1134
Evidence: computational
